Organism: Thermanaeromonas toyohensis ToBE. Proteins placed by automatic annotation (unreviewed entries).

Sub-pathway: UDP-N-acetyl-alpha-D-glucosamine from N-acetyl-alpha-D-glucosamine 1-phosphate
Step 1 of 1: UDP-N-acetylglucosamine diphosphorylase (EC 2.7.7.23); glucosamine-1-phosphate N-acetyltransferase (EC 2.3.1.157). Genes: glmU (SAMN00808754_0154, A0A1W1V8T1)
  N-acetyl-alpha-D-glucosamine 1-phosphate + UTP + H(+) = UDP-N-acetyl-alpha-D-glucosamine + diphosphate [RHEA:13509]
  alpha-D-glucosamine 1-phosphate + acetyl-CoA = N-acetyl-alpha-D-glucosamine 1-phosphate + CoA + H(+) [RHEA:13725]

Pathway: UDP-N-acetyl-alpha-D-glucosamine biosynthesis (nucleotide-sugar biosynthesis) in Thermanaeromonas toyohensis ToBE.
